A KEGG organism pathway
Organism: Halorhodospira halophila (Prokaryotes > Bacteria > other Gammaproteobacteria > Halorhodospira)
Genes are placed on KEGG's reference pathway by orthology. The organism may not use every step.

Reactions:
- L-Tyrosine => L-Tyrosyl-tRNA(Tyr). ATP + L-Tyrosine + tRNA(Tyr) <=> AMP + Diphosphate + L-Tyrosyl-tRNA(Tyr) (R02918, EC 6.1.1.1). Catalysed by tyrosyl-tRNA synthetase: Hhal_0876.
- L-Alanine => L-Alanyl-tRNA. ATP + L-Alanine + tRNA(Ala) <=> AMP + Diphosphate + L-Alanyl-tRNA (R03038, EC 6.1.1.7). Catalysed by alanyl-tRNA synthetase: Hhal_1653.
- L-Arginine => L-Arginyl-tRNA(Arg). ATP + L-Arginine + tRNA(Arg) <=> AMP + Diphosphate + L-Arginyl-tRNA(Arg) (R03646, EC 6.1.1.19). Catalysed by arginyl-tRNA synthetase: Hhal_2416.
- L-Asparaginyl-tRNA(Asn) => L-Aspartyl-tRNA(Asn). L-Asparaginyl-tRNA(Asn) + L-Glutamate + Orthophosphate + ADP <=> L-Aspartyl-tRNA(Asn) + L-Glutamine + ATP + H2O (R04212, EC 6.3.5.6). Catalysed by aspartyl-tRNA(Asn)/glutamyl-tRNA(Gln) amidotransferase subunit A: Hhal_1003, Hhal_1975; aspartyl-tRNA(Asn)/glutamyl-tRNA(Gln) amidotransferase subunit B: Hhal_1002; aspartyl-tRNA(Asn)/glutamyl-tRNA(Gln) amidotransferase subunit C: Hhal_1004.
- L-Cysteine => L-Cysteinyl-tRNA(Cys). ATP + L-Cysteine + tRNA(Cys) <=> AMP + Diphosphate + L-Cysteinyl-tRNA(Cys) (R03650, EC 6.1.1.16). Catalysed by cysteinyl-tRNA synthetase: Hhal_0107.
- L-Glutamate => L-Glutamyl-tRNA(Gln). ATP + L-Glutamate + tRNA(Gln) <=> AMP + Diphosphate + L-Glutamyl-tRNA(Gln) (R03651, EC 6.1.1.24). Catalysed by nondiscriminating glutamyl-tRNA synthetase: Hhal_0108.
- Glutaminyl-tRNA => L-Glutamyl-tRNA(Gln). Glutaminyl-tRNA + L-Glutamate + Orthophosphate + ADP <=> L-Glutamyl-tRNA(Gln) + L-Glutamine + ATP + H2O (R03905, EC 6.3.5.7). Catalysed by aspartyl-tRNA(Asn)/glutamyl-tRNA(Gln) amidotransferase subunit A: Hhal_1003, Hhal_1975; aspartyl-tRNA(Asn)/glutamyl-tRNA(Gln) amidotransferase subunit B: Hhal_1002; aspartyl-tRNA(Asn)/glutamyl-tRNA(Gln) amidotransferase subunit C: Hhal_1004.
- Glycine => Glycyl-tRNA(Gly). ATP + Glycine + tRNA(Gly) <=> AMP + Diphosphate + Glycyl-tRNA(Gly) (R03654, EC 6.1.1.14). Catalysed by glycyl-tRNA synthetase alpha chain: Hhal_1220; glycyl-tRNA synthetase beta chain: Hhal_1221.
- L-Histidine => L-Histidyl-tRNA(His). ATP + L-Histidine + tRNA(His) <=> AMP + Diphosphate + L-Histidyl-tRNA(His) (R03655, EC 6.1.1.21). Catalysed by histidyl-tRNA synthetase: Hhal_1788.
- L-Isoleucine => L-Isoleucyl-tRNA(Ile). ATP + L-Isoleucine + tRNA(Ile) <=> AMP + Diphosphate + L-Isoleucyl-tRNA(Ile) (R03656, EC 6.1.1.5). Catalysed by isoleucyl-tRNA synthetase: Hhal_1836.
- L-Leucine => L-Leucyl-tRNA. ATP + L-Leucine + tRNA(Leu) <=> AMP + Diphosphate + L-Leucyl-tRNA (R03657, EC 6.1.1.4). Catalysed by leucyl-tRNA synthetase: Hhal_2145.
- L-Lysine => L-Lysyl-tRNA. ATP + L-Lysine + tRNA(Lys) <=> AMP + Diphosphate + L-Lysyl-tRNA (R03658, EC 6.1.1.6). Catalysed by lysyl-tRNA synthetase, class II: Hhal_0048.
- L-Methionine => L-Methionyl-tRNA. ATP + L-Methionine + tRNA(Met) <=> AMP + Diphosphate + L-Methionyl-tRNA (R03659, EC 6.1.1.10). Catalysed by methionyl-tRNA synthetase: Hhal_0717.
- L-Methionyl-tRNA + 10-Formyltetrahydrofolate <=> Tetrahydrofolate + N-Formylmethionyl-tRNA (R03940, EC 2.1.2.9). Catalysed by methionyl-tRNA formyltransferase: Hhal_2322.
- L-Phenylalanine => L-Phenylalanyl-tRNA(Phe). ATP + L-Phenylalanine + tRNA(Phe) <=> AMP + Diphosphate + L-Phenylalanyl-tRNA(Phe) (R03660, EC 6.1.1.20). Catalysed by phenylalanyl-tRNA synthetase alpha chain: Hhal_0431; phenylalanyl-tRNA synthetase beta chain: Hhal_0432.
- L-Proline => L-Prolyl-tRNA(Pro). ATP + L-Proline + tRNA(Pro) <=> AMP + Diphosphate + L-Prolyl-tRNA(Pro) (R03661, EC 6.1.1.15). Catalysed by prolyl-tRNA synthetase: Hhal_0701.
- L-Serine => L-Seryl-tRNA(Ser). ATP + L-Serine + tRNA(Ser) <=> AMP + Diphosphate + L-Seryl-tRNA(Ser) (R03662, EC 6.1.1.11). Catalysed by seryl-tRNA synthetase: Hhal_1392.
- L-Threonine => L-Threonyl-tRNA(Thr). ATP + L-Threonine + tRNA(Thr) <=> AMP + Diphosphate + L-Threonyl-tRNA(Thr) (R03663, EC 6.1.1.3). Catalysed by threonyl-tRNA synthetase: Hhal_0427.
- L-Tryptophan => L-Tryptophanyl-tRNA(Trp). ATP + L-Tryptophan + tRNA(Trp) <=> AMP + Diphosphate + L-Tryptophanyl-tRNA(Trp) (R03664, EC 6.1.1.2). Catalysed by tryptophanyl-tRNA synthetase: Hhal_0584.
- L-Valine => L-Valyl-tRNA(Val). ATP + L-Valine + tRNA(Val) <=> AMP + Diphosphate + L-Valyl-tRNA(Val) (R03665, EC 6.1.1.9). Catalysed by valyl-tRNA synthetase: Hhal_0684.
- L-Aspartate => L-Aspartyl-tRNA(Asp). tRNA(Asp) + L-Aspartate + ATP <=> L-Aspartyl-tRNA(Asp) + Diphosphate + AMP (R05577, EC 6.1.1.12). Catalysed by aspartyl-tRNA synthetase: Hhal_2226.
- L-Glutamate => L-Glutamyl-tRNA(Glu). tRNA(Glu) + L-Glutamate + ATP <=> L-Glutamyl-tRNA(Glu) + Diphosphate + AMP (R05578, EC 6.1.1.17, 6.1.1.24). Catalysed by glutamyl-tRNA synthetase: Hhal_1274; nondiscriminating glutamyl-tRNA synthetase: Hhal_0108.
- L-Serine => L-Seryl-tRNA(Sec). ATP + L-Serine + tRNA(Sec) <=> AMP + Diphosphate + L-Seryl-tRNA(Sec) (R08218, EC 6.1.1.11). Catalysed by seryl-tRNA synthetase: Hhal_1392.

Other genes on the map:
- Hhal_R0039: tRNA-Ala [K14218]
- Hhal_R0022: tRNA-Ala [K14218]
- Hhal_R0031: tRNA-Ala [K14218]
- Hhal_R0037: tRNA-Arg [K14219]
- Hhal_R0044: tRNA-Arg [K14219]
- Hhal_R0017: tRNA-Arg [K14219]
- Hhal_R0023: tRNA-Arg [K14219]
- Hhal_R0012: tRNA-Asn [K14220]
- Hhal_R0013: tRNA-Asp [K14221]
- Hhal_R0001: tRNA-Cys [K14222]
- Hhal_R0035: tRNA-Gln [K14223]
- Hhal_R0052: tRNA-Gln [K14223]
- Hhal_R0003: tRNA-Glu [K14224]
- Hhal_R0021: tRNA-Glu [K14224]
- Hhal_R0026: tRNA-Gly [K14225]
- Hhal_R0054: tRNA-Gly [K14225]
- Hhal_R0057: tRNA-Gly [K14225]
- Hhal_R0018: tRNA-His [K14226]
- Hhal_R0032: tRNA-Ile [K14227]
- Hhal_R0020: tRNA-Leu [K14228]
- Hhal_R0015: tRNA-Leu [K14228]
- Hhal_R0046: tRNA-Leu [K14228]
- Hhal_R0048: tRNA-Leu [K14228]
- Hhal_R0002: tRNA-Leu [K14228]
- Hhal_R0019: tRNA-Lys [K14229]
- Hhal_R0055: tRNA-Lys [K14229]
- Hhal_R0034: tRNA-Met [K14230]
- Hhal_R0036: tRNA-Met [K14230]
- Hhal_R0043: tRNA-Met [K14230]
- Hhal_R0047: tRNA-Met [K14230]
- Hhal_R0038: tRNA-Phe [K14231]
- Hhal_R0016: tRNA-Pro [K14232]
- Hhal_R0011: tRNA-Pro [K14232]
- Hhal_R0050: tRNA-Pro [K14232]
- Hhal_R0004: tRNA-Ser [K14233]
- Hhal_R0045: tRNA-Ser [K14233]
- Hhal_R0006: tRNA-Ser [K14233]
- Hhal_R0051: tRNA-Ser [K14233]
- Hhal_R0049: tRNA-Thr [K14234]
- Hhal_R0028: tRNA-Thr [K14234]
- Hhal_R0025: tRNA-Thr [K14234]
- Hhal_R0024: tRNA-Trp [K14235]
- Hhal_R0027: tRNA-Tyr [K14236]
- Hhal_R0040: tRNA-Val [K14237]
- Hhal_R0014: tRNA-Val [K14237]
- Hhal_R0010: tRNA-Val [K14237]

Name of this pathway: Aminoacyl-tRNA biosynthesis - Halorhodospira halophila
KEGG pathway hha00970
Class: Genetic Information Processing > Translation
